Gluconeogenesis in Succinivibrio dextrinosolvens

Class: Carbohydrate biosynthesis. Proteins placed by automatic annotation (unreviewed entries).

Member: fructose-bisphosphatase (EC 3.1.3.11). Genes: fbp (SAMN04487865_100357, A0A662Z6X2)
  beta-D-fructose 1,6-bisphosphate + H2O = beta-D-fructose 6-phosphate + phosphate [RHEA:11064]
Member: glucose-6-phosphate isomerase (EC 5.3.1.9). Genes: pgi (SAMN04487865_11126, A0A662ZDB2)
  alpha-D-glucose 6-phosphate = beta-D-fructose 6-phosphate [RHEA:11816]
Member: triose-phosphate isomerase (EC 5.3.1.1). Genes: tpiA (SAMN04487865_104517, A0A662ZCT3)
  D-glyceraldehyde 3-phosphate = dihydroxyacetone phosphate [RHEA:18585]
Member: phosphoenolpyruvate carboxykinase (ATP) (EC 4.1.1.49). Genes: pckA (SAMN04487865_100269, A0A662Z8H6)
  oxaloacetate + ATP = phosphoenolpyruvate + ADP + CO2 [RHEA:18617]
